# Multi-process regulation > Rop-GTPase regulatory system > ROP GTPase effector activities > GTPase effector (RIC)

Organism: Citrus clementina
Source: MapMan bin assignment (PLAZA 5.0)

Genes assigned to this bin (4):
LOC18033502 LOC18039519 LOC18048039 LOC18052473

Identifier: 27.4.5.2
Parent bin: Multi-process regulation > Rop-GTPase regulatory system > ROP GTPase effector activities
